A KEGG organism pathway
Organism: Bacillus cereus biovar anthracis CI (Prokaryotes > Bacteria > Bacilli > Bacillus)
Projected from a reference pathway through KEGG orthologs, so not all of it need apply to this organism.

Reactions:
* 3-Hydroxy-3-(4-methylpent-3-en-1-yl)glutaryl-CoA => 7-Methyl-3-oxo-6-octenoyl-CoA. 3-Hydroxy-3-(4-methylpent-3-en-1-yl)glutaryl-CoA <=> 7-Methyl-3-oxo-6-octenoyl-CoA + Acetate (R08090, EC 4.1.3.4). Catalysed by hydroxymethylglutaryl-CoA lyase: mvaB (BACI_c25200).
* 7-Methyl-3-oxo-6-octenoyl-CoA => 5-Methylhex-4-enoyl-CoA. 7-Methyl-3-oxo-6-octenoyl-CoA + CoA <=> 5-Methylhex-4-enoyl-CoA + Acetyl-CoA (R08091, EC 2.3.1.16). Catalysed by acetyl-CoA acyltransferase: acaB (BACI_c50150).
* 5-Methyl-3-oxo-4-hexenoyl-CoA => 3-Methylcrotonyl-CoA. 5-Methyl-3-oxo-4-hexenoyl-CoA + CoA <=> 3-Methylcrotonyl-CoA + Acetyl-CoA (R08095, EC 2.3.1.16). Catalysed by acetyl-CoA acyltransferase: acaB.

This pathway is Pinene, camphor and geraniol degradation - Bacillus cereus biovar anthracis CI.
KEGG pathway bal00907
Class: Metabolism > Metabolism of terpenoids and polyketides
